MapMan bin: Protein translocation > nucleus > nucleocytoplasmic transport > nuclear pore complex (NPC) > inner ring > scaffold nucleoporin (NUP205)
Species: Oryza brachyantha
Database: MapMan bin assignment (PLAZA 5.0)
Identifier: 23.5.1.1.2.1
Parent bin: Protein translocation > nucleus > nucleocytoplasmic transport > nuclear pore complex (NPC) > inner ring

Genes assigned to this bin (1):
- LOC102699288 (nuclear pore complex protein NUP205)
